Organism: Cardamine hirsuta
Source: MapMan bin assignment (PLAZA 5.0)

Genes assigned to this bin (5):
CARHR054380, CARHR142770, CARHR172740, CARHR261710, CARHR275070

MapMan bin: Cellular respiration > oxidative phosphorylation > cytochrome c oxidase complex > core components > component COX5c
Identifier: 2.4.5.1.5
Parent bin: Cellular respiration > oxidative phosphorylation > cytochrome c oxidase complex > core components
